Organism: Acanthocheilonema viteae. Proteins placed by automatic annotation (unreviewed entries).

Other members. Genes: NAV_LOCUS7374 (A0A498SRA1)

Pathway: FMN biosynthesis (cofactor biosynthesis) in Acanthocheilonema viteae.
